A KEGG organism pathway
Organism: Haloarcula salina MBLA0135
Derived from the reference map by orthology, which does not show that the pathway is active here.
Only part of this genome's gene assignments is listed here.

[Reactions]
2-Oxoadipate => Glutaryl-CoA. 2-Oxoadipate + CoA + NAD+ <=> Glutaryl-CoA + CO2 + NADH + H+ (R01933, EC 1.2.1.-). Catalysed by dihydrolipoyl dehydrogenase: lpdA (ACOZ4I_01015).

This pathway is Tryptophan metabolism - Haloarcula salina MBLA0135.
KEGG pathway hsaa00380
Class: Metabolism > Amino acid metabolism
